MapMan bin: Protein homeostasis > ubiquitin-proteasome system > ubiquitin-fold protein conjugation > ubiquitin conjugation (ubiquitylation) > ubiquitin-ligase E3 activities > RING-domain E3 ligase activities > RING-H2-class ligase activities > ATL-subclass ligase
Species: Coffea canephora
Database: MapMan bin assignment (PLAZA 5.0)
Identifier: 19.2.2.1.4.3.3.1
Parent bin: Protein homeostasis > ubiquitin-proteasome system > ubiquitin-fold protein conjugation > ubiquitin conjugation (ubiquitylation) > ubiquitin-ligase E3 activities > RING-domain E3 ligase activities > RING-H2-class ligase activities

Genes assigned to this bin (39):
Cc02_g26240, Cc02_g33750, Cc04_g15150, Cc02_g18090, Cc06_g10160, Cc08_g02970, Cc02_g21130, Cc05_g13670, Cc07_g17420, Cc01_g18430, Cc10_g01210, Cc01_g12250, Cc07_g11290, Cc03_g05390, Cc06_g06760, Cc02_g05400, Cc02_g25580, Cc02_g01710, Cc05_g08050, Cc06_g13960, Cc02_g37240, Cc06_g04760, Cc08_g02930, Cc02_g08020, Cc10_g06570,
Cc08_g16350, Cc06_g12920, Cc07_g14510, Cc10_g06590, Cc07_g12050, Cc01_g14520, Cc06_g11910, Cc02_g10070, Cc07_g02430, Cc10_g16100, Cc04_g00640, Cc01_g10140, Cc02_g38670, Cc04_g12920
